Organism: Fusarium flagelliforme. Proteins placed by automatic annotation (unreviewed entries).

Sub-pathway: formate from formaldehyde (glutathione route)
Step 1 of 3: S-(hydroxymethyl)glutathione synthase (EC 4.4.1.22). Genes: FIE12Z_8054 (A0A395MIH6)
  S-(hydroxymethyl)glutathione = glutathione + formaldehyde [RHEA:22488]

Pathway: formaldehyde degradation (one-carbon metabolism) in Fusarium flagelliforme.
